Organism: Nonomuraea maritima. Proteins placed by automatic annotation (unreviewed entries).

Other members. Genes: SAMN05421874_12955 (A0A1G9N0G2)

Pathway: dTDP-L-rhamnose biosynthesis (carbohydrate biosynthesis) in Nonomuraea maritima.
